L-isoleucine biosynthesis I (from threonine)

Organism: Eutrema salsugineum
Source: EsalsugineumCyc enzyme list, placed on PMN pathways by enzyme name (computationally predicted pathway/genome database)

Steps:
1. L-threonine => (Z)-2-aminobutenoate + H2O (RXN-15122)
   enzyme: threonine deaminase, encoded by THHALV10020316M.G
2. (Z)-2-aminobutenoate => 2-iminobutanoate (RXN-15121; spontaneous)
3. 2-iminobutanoate + H2O => 2-oxobutanoate + ammonium (EC 3.5.99.10; RXN-15123; spontaneous)
   follows step 1
4. H+ + pyruvate + 2-oxobutanoate => (S)-2-aceto-2-hydroxybutanoate + CO2 (EC 2.2.1.6; ACETOOHBUTSYN-RXN)
   no enzyme is linked to this step in the database
   follows step 1
5. H+ + (S)-2-aceto-2-hydroxybutanoate + NADPH => (R)-2,3-dihydroxy-3-methylpentanoate + NADP+ (EC 1.1.1.86; ACETOOHBUTREDUCTOISOM-RXN)
   no enzyme is linked to this step in the database
6. (R)-2,3-dihydroxy-3-methylpentanoate => (3S)-3-methyl-2-oxopentanoate + H2O (EC 4.2.1.9; DIHYDROXYMETVALDEHYDRAT-RXN)
   no enzyme is linked to this step in the database
7. L-glutamate + (3S)-3-methyl-2-oxopentanoate => L-isoleucine + 2-oxoglutarate (EC 2.6.1.42; BRANCHED-CHAINAMINOTRANSFERILEU-RXN)
   no enzyme is linked to this step in the database

Genes (1): THHALV10020316M.G

Identifier: ILEUSYN-PWY
Pathway class: L-isoleucine Biosynthesis
Part of: superpathway of branched chain amino acid biosynthesis; superpathway of L-isoleucine biosynthesis I; superpathway of isoleucine and valine biosynthesis
Linked pathways: L-threonine -> L-threonine biosynthesis
Evidence in the reference record: experimental

Summary (from the reference record of this pathway):
All three branched-chain amino acids, leucine, isoleucine and valine, are essential amino acids, which human and animals must obtain from their diet. The biosynthesis pathways in plants are largely inferred from microbial pathways. Valine and leucine are both derived from pyruvate. Their biosynthesis shares the same initial steps. On the other hand, isoleucine is derived from threonine. However, the isoleucine biosynthesis pathway is almost parallel to valine biosynthesis, except for its first step which involves a threonine deaminase. These two pathways share four common enzymes, each enzyme has dual substrate specificity. Many steps in the branched-chain amino acid biosynthesis pathways are commercially significant targets for herbicides. They include threonine deaminase, acetolactate synthase, and ketol-acid reductoisomerase. This pathway occurs in plastids.
